# Benzoate degradation - Acidovorax carolinensis NA2
KEGG pathway acid00362
Organism: Acidovorax carolinensis NA2 (Prokaryotes > Bacteria > Betaproteobacteria > Acidovorax)
Projected from a reference pathway through KEGG orthologs, so not all of it need apply to this organism.
Class: Metabolism > Xenobiotics biodegradation and metabolism

Catechol meta-cleavage, catechol => acetyl-CoA / 4-methylcatechol => propanoyl-CoA (module M00569, complete in this genome):
Step 1: Catechol => 2-Hydroxymuconate semialdehyde. Catechol + Oxygen <=> 2-Hydroxymuconate semialdehyde (R00816, EC 1.13.11.2). Catalysed by catechol 2,3-dioxygenase: CBP33_01070.
Step 2: 2-Hydroxymuconate semialdehyde => 2-Hydroxymuconate. 2-Hydroxymuconate semialdehyde + NAD+ + H2O <=> 2-Hydroxymuconate + NADH + H+ (R02762, EC 1.2.1.85). Catalysed by aminomuconate-semialdehyde/2-hydroxymuconate-6-semialdehyde dehydrogenase: CBP33_01090.
Step 3: 2-Hydroxymuconate <=> gamma-Oxalocrotonate (R03966, EC 5.3.2.6). Catalysed by 4-oxalocrotonate tautomerase: CBP33_01130, CBP33_16695, CBP33_16700, CBP33_17505.
Step 4: gamma-Oxalocrotonate => 2-Hydroxy-2,4-pentadienoate. gamma-Oxalocrotonate <=> 2-Hydroxy-2,4-pentadienoate + CO2 (R02602, EC 4.1.1.77). Catalysed by 2-oxo-3-hexenedioate decarboxylase: CBP33_01120.
- Alternative to steps 2-4: 2-Hydroxymuconate semialdehyde => 2-Hydroxy-2,4-pentadienoate. 2-Hydroxy-2,4-pentadienoate + Formate <=> 2-Hydroxymuconate semialdehyde + H2O (R02604, EC 3.7.1.9). Catalysed by 2-hydroxymuconate-semialdehyde hydrolase: CBP33_01100, CBP33_05470.
Step 5: 2-Hydroxy-2,4-pentadienoate => 4-Hydroxy-2-oxopentanoate. 2-Hydroxy-2,4-pentadienoate + H2O <=> 4-Hydroxy-2-oxopentanoate (R02601, EC 4.2.1.80). Catalysed by 2-keto-4-pentenoate hydratase: CBP33_05430; 2-oxopent-4-enoate/cis-2-oxohex-4-enoate hydratase: CBP33_01105.
Step 6: 4-Hydroxy-2-oxopentanoate => Pyruvate + Acetaldehyde. Acetaldehyde + Pyruvate <=> 4-Hydroxy-2-oxopentanoate (R00750, EC 4.1.3.39). Catalysed by 4-hydroxy 2-oxovalerate aldolase: CBP33_05420; 4-hydroxy-2-oxovalerate/4-hydroxy-2-oxohexanoate aldolase: CBP33_01115.
Step 7: Acetaldehyde <=> Acetyl-CoA. Acetaldehyde + CoA + NAD+ <=> Acetyl-CoA + NADH + H+ (R00228, EC 1.2.1.10). Catalysed by acetaldehyde dehydrogenase: CBP33_05425; acetaldehyde/propanal dehydrogenase: CBP33_01110.
Step 8: New starting compound: 4-Methylcatechol => 2-Hydroxy-5-methyl-cis,cis-muconic semialdehyde. 4-Methylcatechol + Oxygen <=> 2-Hydroxy-5-methyl-cis,cis-muconic semialdehyde (R05295, EC 1.13.11.2). Catalysed by catechol 2,3-dioxygenase: CBP33_01070.
Step 9: 2-Hydroxy-5-methyl-cis,cis-muconic semialdehyde => 2-Hydroxy-5-methyl-cis,cis-muconate. 2-Hydroxy-5-methyl-cis,cis-muconic semialdehyde + NAD+ + H2O <=> 2-Hydroxy-5-methyl-cis,cis-muconate + NADH + H+ (R05353, EC 1.2.1.85). Catalysed by aminomuconate-semialdehyde/2-hydroxymuconate-6-semialdehyde dehydrogenase: CBP33_01090.
Step 10: 2-Hydroxy-5-methyl-cis,cis-muconate <=> 2-Oxo-5-methyl-cis-muconate (R05389, EC 5.3.2.6). Catalysed by 4-oxalocrotonate tautomerase: CBP33_01130, CBP33_16695, CBP33_16700, CBP33_17505.
Step 11: 2-Oxo-5-methyl-cis-muconate => 2-Hydroxy-cis-hex-2,4-dienoate. 2-Oxo-5-methyl-cis-muconate <=> 2-Hydroxy-cis-hex-2,4-dienoate + CO2 (R05374, EC 4.1.1.77). Catalysed by 2-oxo-3-hexenedioate decarboxylase: CBP33_01120.
- Alternative to steps 9-11: 2-Hydroxy-5-methyl-cis,cis-muconic semialdehyde => 2-Hydroxy-cis-hex-2,4-dienoate. 2-Hydroxy-5-methyl-cis,cis-muconic semialdehyde + H2O <=> Formate + 2-Hydroxy-cis-hex-2,4-dienoate (R05865, EC 3.7.1.9). Catalysed by 2-hydroxymuconate-semialdehyde hydrolase: CBP33_01100, CBP33_05470.
Step 12: 2-Hydroxy-cis-hex-2,4-dienoate => 4-Hydroxy-2-oxohexanoic acid. 2-Hydroxy-cis-hex-2,4-dienoate + H2O <=> 4-Hydroxy-2-oxohexanoic acid (R05864, EC 4.2.1.132). Catalysed by 2-oxopent-4-enoate/cis-2-oxohex-4-enoate hydratase: CBP33_01105.
Step 13: 4-Hydroxy-2-oxohexanoic acid => Pyruvate + Propanal. Propanal + Pyruvate <=> 4-Hydroxy-2-oxohexanoic acid (R05298, EC 4.1.3.43). Catalysed by 4-hydroxy-2-oxovalerate/4-hydroxy-2-oxohexanoate aldolase: CBP33_01115.
Step 14: Propanal => Propanoyl-CoA. Propanal + NAD+ + CoA <=> Propanoyl-CoA + NADH + H+ (R09097, EC 1.2.1.87). Catalysed by acetaldehyde/propanal dehydrogenase: CBP33_01110.

Catechol ortho-cleavage, catechol => 3-oxoadipate (module M00568, complete in this genome):
Step 1: Catechol => cis,cis-Muconate. Catechol + Oxygen <=> cis,cis-Muconate (R00817, EC 1.13.11.1). Catalysed by catechol 1,2-dioxygenase: CBP33_07780.
Step 2: cis,cis-Muconate <=> (S)-5-Oxo-2,5-dihydrofuran-2-acetate (R06989, EC 5.5.1.1). Catalysed by muconate cycloisomerase: CBP33_07795, CBP33_16230.
Step 3: (S)-5-Oxo-2,5-dihydrofuran-2-acetate <=> 2-Oxo-2,3-dihydrofuran-5-acetate (R06990, EC 5.3.3.4). Catalysed by muconolactone D-isomerase: CBP33_07790.
Step 4: 2-Oxo-2,3-dihydrofuran-5-acetate => 3-Oxoadipate. 2-Oxo-2,3-dihydrofuran-5-acetate + H2O <=> 3-Oxoadipate (R02991, EC 3.1.1.24). Catalysed by 3-oxoadipate enol-lactonase: CBP33_03895.

Benzoate degradation, cyclohexanecarboxylic acid =>pimeloyl-CoA (module M00540, partly present):
Step 1: Cyclohexane-1-carboxylate => Cyclohexane-1-carbonyl-CoA. Cyclohexane-1-carboxylate + CoA + ATP <=> Cyclohexane-1-carbonyl-CoA + AMP + Diphosphate (R05620, EC 6.2.1.-). Catalysed by cyclohexanecarboxylate-CoA ligase: CBP33_00780.
Step 2: Cyclohexane-1-carbonyl-CoA => Cyclohex-1-ene-1-carbonyl-CoA. Cyclohexane-1-carbonyl-CoA + Acceptor <=> Cyclohex-1-ene-1-carbonyl-CoA + Reduced acceptor (R05619, EC 1.3.-.-). Catalysed by cyclohexanecarboxyl-CoA dehydrogenase: CBP33_00785.
Step 3: Cyclohex-1-ene-1-carbonyl-CoA => 2-Hydroxycyclohexane-1-carbonyl-CoA. Reaction R05600. No gene is listed for this step.
Step 4: 2-Hydroxycyclohexane-1-carbonyl-CoA => 2-Oxocyclohexane-1-carbonyl-CoA. 2-Hydroxycyclohexane-1-carbonyl-CoA + NAD+ <=> 2-Oxocyclohexane-1-carbonyl-CoA + NADH + H+ (R05582, EC 1.1.1.-). Catalysed by 2-hydroxycyclohexanecarboxyl-CoA dehydrogenase: CBP33_00795.
Step 5: 2-Oxocyclohexane-1-carbonyl-CoA => Pimeloyl-CoA. 2-Oxocyclohexane-1-carbonyl-CoA + H2O <=> Pimeloyl-CoA (R05592, EC 3.1.2.-). Catalysed by 2-ketocyclohexanecarboxyl-CoA hydrolase: CBP33_00790.

Further reactions:
- Benzene => Phenol. Benzene + Oxygen + NADH + H+ <=> Phenol + NAD+ + H2O (R10042, EC 1.14.13.244). Catalysed by phenol/toluene 2-monooxygenase (NADH) P2/A2: CBP33_01035; phenol/toluene 2-monooxygenase (NADH) P4/A4: CBP33_01055; phenol/toluene 2-monooxygenase (NADH) P5/A5: CBP33_01060; phenol/toluene 2-monooxygenase (NADH) P0/A0: CBP33_01025.
- Phenol => Catechol. Phenol + Oxygen + NADH + H+ <=> Catechol + NAD+ + H2O (R10043, EC 1.14.13.244). Catalysed by phenol/toluene 2-monooxygenase (NADH) P2/A2: CBP33_01035; phenol/toluene 2-monooxygenase (NADH) P4/A4: CBP33_01055; phenol/toluene 2-monooxygenase (NADH) P5/A5: CBP33_01060; phenol/toluene 2-monooxygenase (NADH) P0/A0: CBP33_01025.
- Cyclohexane-1-carboxylate => trans-4-Hydroxycyclohexanecarboxylate. Cyclohexane-1-carboxylate + 2 Reduced ferredoxin + Oxygen + 2 H+ <=> trans-4-Hydroxycyclohexanecarboxylate + 2 Oxidized ferredoxin + H2O (R13327, EC 1.14.15.40). Catalysed by 3-phenylpropionate/trans-cinnamate dioxygenase ferredoxin reductase component: CBP33_05445; ferredoxin, 2Fe-2S: CBP33_10175.
- 3-Oxoadipate => 3-Oxoadipyl-CoA. Succinyl-CoA + 3-Oxoadipate <=> Succinate + 3-Oxoadipyl-CoA (R02990, EC 2.8.3.6). Catalysed by 3-oxoadipate CoA-transferase, alpha subunit: CBP33_03880; 3-oxoadipate CoA-transferase, beta subunit: CBP33_03885.
- 3-Oxoadipyl-CoA => Succinyl-CoA + Acetyl-CoA. Succinyl-CoA + Acetyl-CoA <=> CoA + 3-Oxoadipyl-CoA (R00829, EC 2.3.1.16, 2.3.1.174). Catalysed by acetyl-CoA acyltransferase: CBP33_00680, CBP33_02720, CBP33_08760; 3-oxoadipyl-CoA thiolase: CBP33_03890.
- 2-Carboxy-2,5-dihydro-5-oxofuran-2-acetate <=> 2-Oxo-2,3-dihydrofuran-5-acetate. 2-Carboxy-2,5-dihydro-5-oxofuran-2-acetate <=> 2-Oxo-2,3-dihydrofuran-5-acetate + CO2 (R03470, EC 4.1.1.44). Catalysed by 4-carboxymuconolactone decarboxylase: CBP33_10600.
- 3,4-Dihydroxybenzoate => 4-Carboxy-2-hydroxymuconate semialdehyde. 3,4-Dihydroxybenzoate + Oxygen <=> 4-Carboxy-2-hydroxymuconate semialdehyde (R01632, EC 1.13.11.8). Catalysed by protocatechuate 4,5-dioxygenase, alpha chain: CBP33_05245; protocatechuate 4,5-dioxygenase, beta chain: CBP33_05250.
- Parapyruvate => Pyruvate. Parapyruvate <=> 2 Pyruvate (R00008, EC 4.1.3.17). Catalysed by 4-hydroxy-4-methyl-2-oxoglutarate aldolase: CBP33_05230.
- Pimeloyl-CoA => 6-Carboxyhex-2-enoyl-CoA. Pimeloyl-CoA + NAD+ <=> 6-Carboxyhex-2-enoyl-CoA + NADH + H+ (R05311, EC 1.3.1.62). Catalysed by pimeloyl-CoA dehydrogenase large subunit: CBP33_03215; pimeloyl-CoA dehydrogenase small subunit: CBP33_03220.
- 3-Hydroxypimeloyl-CoA => 3-Oxopimeloyl-CoA. 3-Hydroxypimeloyl-CoA + NAD+ <=> 3-Oxopimeloyl-CoA + NADH + H+ (R05305, EC 1.1.1.35). Catalysed by 3-hydroxyacyl-CoA dehydrogenase: CBP33_02710, CBP33_03210, CBP33_08755.
- 3-Oxopimeloyl-CoA => Glutaryl-CoA. 3-Oxopimeloyl-CoA + CoA <=> Glutaryl-CoA + Acetyl-CoA (R05586, EC 2.3.1.16). Catalysed by acetyl-CoA acyltransferase: CBP33_00680, CBP33_02720, CBP33_08760.
- Glutaryl-CoA => Crotonoyl-CoA. Glutaryl-CoA + Electron-transferring flavoprotein <=> Crotonoyl-CoA + Reduced electron-transferring flavoprotein + CO2 (R02488, EC 1.3.8.6). Catalysed by glutaryl-CoA dehydrogenase: CBP33_04965.
- Crotonoyl-CoA => (S)-3-Hydroxybutanoyl-CoA. (S)-3-Hydroxybutanoyl-CoA <=> Crotonoyl-CoA + H2O (R03026, EC 4.2.1.17). Catalysed by enoyl-CoA hydratase: CBP33_03630.
- (S)-3-Hydroxybutanoyl-CoA => Acetoacetyl-CoA. (S)-3-Hydroxybutanoyl-CoA + NADP+ <=> Acetoacetyl-CoA + NADPH + H+ (R01976, EC 1.1.1.157). Catalysed by 3-hydroxybutyryl-CoA dehydrogenase: CBP33_02155, CBP33_08940.
- Acetoacetyl-CoA => Acetyl-CoA. 2 Acetyl-CoA <=> CoA + Acetoacetyl-CoA (R00238, EC 2.3.1.16, 2.3.1.9). Catalysed by acetyl-CoA C-acetyltransferase: CBP33_08760, CBP33_00115, CBP33_00580, CBP33_09635, CBP33_10715, CBP33_15840; acetyl-CoA acyltransferase: CBP33_00680, CBP33_02720, CBP33_08760.
- 2-Hydroxy-2-hydropyrone-4,6-dicarboxylate => 2-Pyrone-4,6-dicarboxylate. 2-Hydroxy-2-hydropyrone-4,6-dicarboxylate + NAD+ <=> 2-Pyrone-4,6-dicarboxylate + NADH + H+ (R04278, EC 1.1.1.312). Catalysed by 2-hydroxy-4-carboxymuconate semialdehyde hemiacetal dehydrogenase: CBP33_05255.
- 2-Pyrone-4,6-dicarboxylate => (1E)-4-Oxobut-1-ene-1,2,4-tricarboxylate. 2-Pyrone-4,6-dicarboxylate + H2O <=> (1E)-4-Oxobut-1-ene-1,2,4-tricarboxylate (R04277, EC 3.1.1.57). Catalysed by 2-pyrone-4,6-dicarboxylate lactonase: CBP33_05240.
- (1E)-4-Oxobut-1-ene-1,2,4-tricarboxylate => 4-Carboxy-4-hydroxy-2-oxoadipate. 4-Carboxy-4-hydroxy-2-oxoadipate <=> (1E)-4-Oxobut-1-ene-1,2,4-tricarboxylate + H2O (R04478, EC 4.2.1.83). Catalysed by 4-oxalmesaconate hydratase: CBP33_05225.
- 4-Carboxy-4-hydroxy-2-oxoadipate <=> Oxaloacetate + Pyruvate (R00350, EC 4.1.3.17). Catalysed by 4-hydroxy-4-methyl-2-oxoglutarate aldolase: CBP33_05230.
- (1E)-4-Oxobut-1-ene-1,2,4-tricarboxylate <=> (1E,3E)-4-Hydroxybuta-1,3-diene-1,2,4-tricarboxylate (R07839, EC 5.3.2.8). Catalysed by 4-oxalomesaconate tautomerase: CBP33_05220.
- 2-Hydroxy-2-hydropyrone-4,6-dicarboxylate => 2-Pyrone-4,6-dicarboxylate. 2-Hydroxy-2-hydropyrone-4,6-dicarboxylate + NADP+ <=> 2-Pyrone-4,6-dicarboxylate + NADPH + H+ (R04279, EC 1.1.1.312). Catalysed by 2-hydroxy-4-carboxymuconate semialdehyde hemiacetal dehydrogenase: CBP33_05255.
- 3-Sulfocatechol => 2-Hydroxymuconate. 3-Sulfocatechol + Oxygen + H2O <=> 2-Hydroxymuconate + Sulfite (R07795, EC 1.13.11.2). Catalysed by catechol 2,3-dioxygenase: CBP33_01070.

Modules complete in this genome:
- Catechol ortho-cleavage, catechol => 3-oxoadipate (M00568)
- Catechol meta-cleavage, catechol => acetyl-CoA / 4-methylcatechol => propanoyl-CoA (M00569)
